Variovorax boronicumulans EBFNA2

Carbohydrate-active enzymes of this genome, by CAZy family (locus or protein name [GenBank protein]).
Taxonomy ID: 436515
Lineage: cellular organisms; Bacteria; Pseudomonadati; Pseudomonadota; Betaproteobacteria; Burkholderiales; Comamonadaceae; Variovorax
Glycoside Hydrolases (GH) in 38 proteins; GlycosylTransferases (GT) in 41 proteins; Carbohydrate Esterases (CE) in 4 proteins; Auxiliary Activitys (AA) in 1 proteins; Carbohydrate-Binding Modules (CBM) in 14 proteins

GH3
  RZE79_23775 (NagZ) [WPG36482.1]
  RZE79_00120 [WPG37770.1]
  RZE79_13175 [WPG40257.1]
GH8
  RZE79_15440 (BcsZ) [WPG34890.1]
GH10
  RZE79_20135 [WPG35793.1]
GH13
  RZE79_05910 [WPG38866.1]
  RZE79_12900 (TreS) [WPG40204.1]
  RZE79_05905 [WPG38865.1]
  RZE79_02315 [WPG38186.1]
GH15
  RZE79_04625 [WPG38623.1]
GH19
  RZE79_25110 (fragment) [WPG36735.1]
  RZE79_16655 [WPG35122.1]
GH23
  RZE79_06530 [WPG38983.1]
  RZE79_13360 [WPG40292.1]
  RZE79_11280 [WPG39888.1]
  RZE79_04595 [WPG38617.1]
GH23+CBM50
  RZE79_17320 [WPG35250.1]
GH24
  RZE79_17535 [WPG35289.1]
GH73
  RZE79_07260 (FlgJ) [WPG39123.1]
GH77+GH13
  RZE79_12920 [WPG40208.1]
GH102
  RZE79_29720 [WPG37610.1]
  RZE79_02830 [WPG38285.1]
GH103
  RZE79_11550 (MltB) [WPG39941.1]
GH176
  RZE79_33580 [WPG41024.1]
GH186
  RZE79_12125 [WPG40054.1]
GHnc
  RZE79_12875 [WPG40199.1]
  RZE79_14920 (MltG) [WPG40581.1]
GHnc+GH13
  RZE79_12895 (fragment) [WPG40203.1]
GT1
  RZE79_00495 [WPG37842.1]
GT2
  RZE79_01145 [WPG37963.1]
  RZE79_09535 [WPG39564.1]
  RZE79_02770 [WPG38274.1]
  RZE79_03475 [WPG38404.1]
  RZE79_03335 (PgaC) [WPG38377.1]
  RZE79_03515 [WPG38412.1]
  RZE79_03465 (fragment) [WPG38402.1]
  RZE79_04440 (MdoH) [WPG38587.1]
  RZE79_03520 [WPG38413.1]
  RZE79_15430 (BcsA) [WPG34888.1]
  RZE79_16210 [WPG35038.1]
GT2+GT2
  RZE79_03510 [WPG38411.1]
GT4
  RZE79_18840 [WPG35543.1]
  RZE79_18820 [WPG35539.1]
  RZE79_26205 [WPG36940.1]
  RZE79_03495 [WPG38408.1]
  RZE79_03490 [WPG38407.1]
  RZE79_05635 [WPG38813.1]
  RZE79_03460 [WPG38401.1]
  RZE79_33575 [WPG41662.1]
GT5
  RZE79_02295 (GlgA) [WPG38182.1]
GT19
  RZE79_14335 (LpxB) [WPG40470.1]
GT20
  RZE79_04630 (OtsA) [WPG38624.1]
GT28
  RZE79_28570 [WPG37391.1]
  RZE79_04205 (MurG) [WPG38541.1]
GT30
  RZE79_22055 [WPG36162.1]
GT35
  RZE79_02290 [WPG38181.1]
GT41
  RZE79_02400 [WPG38202.1]
GT51
  RZE79_24160 (PbpC) [WPG36553.1]
  RZE79_00125 [WPG37771.1]
  RZE79_00095 [WPG37765.1]
  RZE79_05330 [WPG38755.1]
  RZE79_04280 (MtgA) [WPG38556.1]
GT84+GH189+GH94
  RZE79_23970 [WPG36517.1]
GT104
  RZE79_10585 (EarP) [WPG39760.1]
GT119
  RZE79_04315 (RodA) [WPG38562.1]
GT121
  RZE79_01565 [WPG38045.1]
GTnc
  RZE79_02765 [WPG38273.1]
GTnc+GT2
  RZE79_23770 [WPG36481.1]
CE4
  RZE79_08180 (PuuE) [WPG39301.1]
  RZE79_15555 [WPG34912.1]
CE4+GH153
  RZE79_03340 (PgaB) [WPG38378.1]
CE11
  RZE79_04235 (LpxC) [WPG38547.1]
AA10+CBM12
  RZE79_02105 [WPG38147.1]
CBM48+GH13
  RZE79_02310 (GlgB) [WPG38185.1]
  RZE79_02305 (GlgX) [WPG38184.1]
  RZE79_12915 (TreZ) [WPG40207.1]
  RZE79_12910 (GlgX) [WPG40206.1]
  RZE79_12890 (GlgB) [WPG40202.1]
CBM50
  RZE79_25015 [WPG36717.1]
  RZE79_28320 (LysM) [WPG37344.1]
  RZE79_29555 [WPG37577.1]
  RZE79_10685 [WPG39777.1]
  RZE79_34080 [WPG41120.1]
CBMnc
  RZE79_25805 [WPG36863.1]
  RZE79_02060 [WPG38138.1]